Organism: Rattus norvegicus (translated from human by orthology)

Regulation collected from pathway and interaction resources:
A0A0G2K8Y1 acts on [this gene product] [PhosphoPoint, SPIKE; PMID 14743216, 17145710]
Signalling regulators without a cited paper, each activates [this gene product]: Yy1 [Wang]
Yy1 induces transcription of [this gene product] [ExTRI, NTNU.Curated, TFactS, TRRUST, DoRothEA confidence A; PMID 15782117, 17510411, 21345358]
A0A0G2JSI8 regulates transcription of [this gene product] [HTRIdb; PMID 20610535]
E2f4 regulates transcription of [this gene product] [HTRIdb; PMID 17531812]
Fosb (Protein FosB) induces transcription of [this gene product] [HTRI, HTRIdb, DoRothEA confidence D; PMID 17510411]
Jun (Transcription factor Jun) induces transcription of [this gene product] [NTNU.Curated; PMID 17510411]
Jund (Transcription factor JunD) induces transcription of [this gene product] [HTRI, HTRIdb, DoRothEA confidence D; PMID 17510411]

Target: Dnajb4
Identifier: A0A9K3Y755